Sphingolipid metabolism in Marmota marmota marmota

Class: Lipid metabolism. Proteins placed by automatic annotation (unreviewed entries).

Member: ceramide glucosyltransferase (EC 2.4.1.80). Genes: UGCG (A0A8C5YPZ1)
  an N-acylsphing-4-enine + UDP-alpha-D-glucose = a beta-D-glucosyl-(1<->1')-N-acylsphing-4-enine + UDP + H(+) [RHEA:12088]
  UDP-alpha-D-xylose + an N-acylsphing-4-enine = a beta-D-xylosyl-(1<->1')-N-acylsphing-4-enine + UDP + H(+) [RHEA:70243]
  N-(9Z-octadecenoyl)-sphing-4-enine + UDP-alpha-D-xylose = beta-D-xylosyl-(1<->1')-N-(9Z-octadecenoyl)-sphing-4-enine + UDP + H(+) [RHEA:70247]
Member: sphingomyelin phosphodiesterase (EC 3.1.4.12). Genes: SMPD3 (A0A8C5ZJL2)
  a sphingomyelin + H2O = phosphocholine + an N-acylsphing-4-enine + H(+) [RHEA:19253]
  an N-(acyl)-sphingosylphosphocholine + H2O = an N-acyl-sphingoid base + phosphocholine + H(+) [RHEA:45300]
  1-O-octadecyl-sn-glycero-3-phosphocholine + H2O = 1-O-octadecyl-sn-glycerol + phosphocholine + H(+) [RHEA:39923]
  a sphingosylphosphocholine + H2O = a sphingoid base + phosphocholine + H(+) [RHEA:45296]
  1-hexadecanoyl-sn-glycero-3-phosphocholine + H2O = 1-hexadecanoyl-sn-glycerol + phosphocholine + H(+) [RHEA:41119]
  N-(hexadecanoyl)-sphing-4-enine-1-phosphocholine + H2O = N-hexadecanoylsphing-4-enine + phosphocholine + H(+) [RHEA:45644]
  N-(15Z-tetracosenoyl)sphing-4-enine-1-phosphocholine + H2O = N-(15Z-tetracosenoyl)-sphing-4-enine + phosphocholine + H(+) [RHEA:45320]
  N-(tetracosanoyl)-sphing-4-enine-1-phosphocholine + H2O = N-tetracosanoyl-sphing-4-enine + phosphocholine + H(+) [RHEA:45324]
Member: ceramidase (EC 3.5.1.23). Genes: ACER2 (A0A8C5YYU9), ACER3 (A0A8C5ZBL1), ACER1 (A0A8C5ZZR9)
  an N-acylsphing-4-enine + H2O = sphing-4-enine + a fatty acid [RHEA:20856]
  N-(9Z-octadecenoyl)-sphing-4-enine + H2O = sphing-4-enine + (9Z)-octadecenoate [RHEA:41299]
  an N-acylsphinganine + H2O = sphinganine + a fatty acid [RHEA:33551]
Member. Genes: CERS2 (A0A8C6A1H5), CERS3 (A0A8C6A2H9), CERS4 (A0A8C6A514), CERS5 (A0A8C6A934), CERS6 (A0A8C6AB84), CERS1 (A0A8C6EN21)
  sphinganine + octadecanoyl-CoA = N-(octadecanoyl)-sphinganine + CoA + H(+) [RHEA:36547]
Other members. Genes: SPTSSA (A0A8C5Z1Z9), SPTSSB (A0A8C5Z755)
